UDP-N-acetyl-alpha-D-glucosamine biosynthesis in Castanea mollissima

Class: Nucleotide-sugar biosynthesis. Proteins placed by automatic annotation (unreviewed entries).

Sub-pathway: N-acetyl-alpha-D-glucosamine 1-phosphate from alpha-D-glucosamine 6-phosphate (route I)
Step 1 of 2: glucosamine-phosphate N-acetyltransferase (EC 2.3.1.4). Genes: CMV_010043 (A0A8J4RNI2), CMV_020518 (A0A8J4VLK8)
  D-glucosamine 6-phosphate + acetyl-CoA = N-acetyl-D-glucosamine 6-phosphate + CoA + H(+) [RHEA:10292]
Step 2 of 2: phosphoacetylglucosamine mutase (EC 5.4.2.3). Genes: CMV_019072 (A0A8J4R144)
  N-acetyl-alpha-D-glucosamine 1-phosphate = N-acetyl-D-glucosamine 6-phosphate [RHEA:23804]

Not placed at a step:
Other members. Genes: CMV_014044 (A0A8J4QWT6)
